Regulon: MELO3C014066 targets
Species: Cucumis melo
Database: PlantRegMap
Method: promoter scan with the factor's binding motif, no further support

Genes with the motif in their promoter (126):
MELO3C000039, MELO3C000590, MELO3C000699, MELO3C000749, MELO3C001017, MELO3C001481, MELO3C001922, MELO3C002031, MELO3C002307, MELO3C002340, MELO3C002728, MELO3C002777, MELO3C002850, MELO3C003060, MELO3C003117, MELO3C003126, MELO3C003242, MELO3C003572, MELO3C004058, MELO3C004397, MELO3C004425, MELO3C004514, MELO3C004817, MELO3C004987, MELO3C005369,
MELO3C005411, MELO3C005581, MELO3C006034, MELO3C006064, MELO3C006545, MELO3C006562, MELO3C006780, MELO3C006858, MELO3C006956, MELO3C007014, MELO3C007129, MELO3C007203, MELO3C007653, MELO3C007869, MELO3C007953, MELO3C008003, MELO3C008095, MELO3C008496, MELO3C008543, MELO3C008579, MELO3C008626, MELO3C008783, MELO3C009228, MELO3C010174, MELO3C010742,
MELO3C010745, MELO3C010746, MELO3C011360, MELO3C011861, MELO3C012031, MELO3C012050, MELO3C012728, MELO3C012924, MELO3C013028, MELO3C013224, MELO3C013494, MELO3C013777, MELO3C014533, MELO3C014607, MELO3C014608, MELO3C014961, MELO3C015114, MELO3C015245, MELO3C015291, MELO3C015391, MELO3C015412, MELO3C015419, MELO3C015492, MELO3C015963, MELO3C015989,
MELO3C016010, MELO3C016156, MELO3C016286, MELO3C016757, MELO3C016801, MELO3C017473, MELO3C017509, MELO3C017795, MELO3C018027, MELO3C018056, MELO3C018080, MELO3C018119, MELO3C018382, MELO3C018438, MELO3C018593, MELO3C018646, MELO3C018889, MELO3C019030, MELO3C019316, MELO3C019715, MELO3C019728, MELO3C019861, MELO3C020020, MELO3C020636, MELO3C020873,
MELO3C020966, MELO3C021477, MELO3C021802, MELO3C022621, MELO3C022734, MELO3C022793, MELO3C023386, MELO3C023674, MELO3C023741, MELO3C023922, MELO3C023977, MELO3C024076, MELO3C024327, MELO3C024460, MELO3C024533, MELO3C024700, MELO3C024973, MELO3C024983, MELO3C025574, MELO3C025588, MELO3C026214, MELO3C026929, MELO3C027097, MELO3C027218, MELO3C027251,
MELO3C027319
